Pyridoxal 5'-phosphate biosynthesis in Candidatus Cryosericum septentrionale

Class: Cofactor biosynthesis. Proteins placed by automatic annotation (unreviewed entries).

Member: pyridoxal 5'-phosphate synthase (glutamine hydrolyzing) (EC 4.3.3.6). Genes: pdxS (SMC1_01540, A0A398DP61)
  aldehydo-D-ribose 5-phosphate + D-glyceraldehyde 3-phosphate + L-glutamine = pyridoxal 5'-phosphate + L-glutamate + phosphate + 3 H2O + H(+) [RHEA:31507]
Member: pyridoxal 5'-phosphate synthase (glutamine hydrolyzing) (EC 4.3.3.6); glutaminase (EC 3.5.1.2). Genes: pdxT (SMC1_01545, A0A398DTF1)
  aldehydo-D-ribose 5-phosphate + D-glyceraldehyde 3-phosphate + L-glutamine = pyridoxal 5'-phosphate + L-glutamate + phosphate + 3 H2O + H(+) [RHEA:31507]
  L-glutamine + H2O = L-glutamate + NH4(+) [RHEA:15889]
